beta-Alanine metabolism - Haliangium ochraceum
KEGG pathway hoh00410
Organism: Haliangium ochraceum (Prokaryotes > Bacteria > Myxococcota > Haliangium)
Derived from the reference map by orthology, which does not show that the pathway is active here.
Class: Metabolism > Metabolism of other amino acids

Reactions
* Propanoyl-CoA <=> Propenoyl-CoA. Electron-transferring flavoprotein + Propanoyl-CoA <=> Reduced electron-transferring flavoprotein + Propenoyl-CoA (R04432, EC 1.3.8.1). Catalysed by butyryl-CoA dehydrogenase: Hoch_3778.
* Propenoyl-CoA <=> 3-Hydroxypropionyl-CoA. 3-Hydroxypropionyl-CoA <=> Propenoyl-CoA + H2O (R03045, EC 4.2.1.17). Catalysed by 3-hydroxyacyl-CoA dehydrogenase / enoyl-CoA hydratase / 3-hydroxybutyryl-CoA epimerase: Hoch_1658, Hoch_3456; 3-hydroxyacyl-CoA dehydrogenase / enoyl-CoA hydratase / 3-hydroxybutyryl-CoA epimerase / enoyl-CoA isomerase: Hoch_1660.
* 3-Oxopropanoate => Acetyl-CoA. 3-Oxopropanoate + CoA + NAD+ <=> Acetyl-CoA + CO2 + NADH + H+ (R00705, EC 1.2.1.18, 1.2.1.27). Catalysed by malonate-semialdehyde dehydrogenase (acetylating) / methylmalonate-semialdehyde dehydrogenase: Hoch_6743.
* 3-Oxopropanoate => Acetyl-CoA. 3-Oxopropanoate + CoA + NADP+ <=> Acetyl-CoA + CO2 + NADPH + H+ (R00706, EC 1.2.1.18). Catalysed by malonate-semialdehyde dehydrogenase (acetylating) / methylmalonate-semialdehyde dehydrogenase: Hoch_6743.
* beta-Alanine <=> 3-Oxopropanoate. beta-Alanine + 2-Oxoglutarate <=> 3-Oxopropanoate + L-Glutamate (R00908, EC 2.6.1.19, 2.6.1.55). Catalysed by 4-aminobutyrate aminotransferase / (S)-3-amino-2-methylpropionate transaminase / 5-aminovalerate transaminase: Hoch_0564; taurine---2-oxoglutarate transaminase: Hoch_4554.
* beta-Alanine => Pantothenate. ATP + (R)-Pantoate + beta-Alanine <=> AMP + Diphosphate + Pantothenate (R02473, EC 6.3.2.1). Catalysed by pantoate--beta-alanine ligase: Hoch_2430.
* L-Aspartate => beta-Alanine. L-Aspartate <=> beta-Alanine + CO2 (R00489, EC 4.1.1.15). Catalysed by glutamate decarboxylase: Hoch_6749.
* 5,6-Dihydrouracil <=> 3-Ureidopropionate. 5,6-Dihydrouracil + H2O <=> 3-Ureidopropionate (R02269, EC 3.5.2.2). Catalysed by dihydropyrimidinase: Hoch_2182.
* 3-Ureidopropionate <=> beta-Alanine. 3-Ureidopropionate + H2O <=> beta-Alanine + CO2 + Ammonia (R00905, EC 3.5.1.6). Catalysed by beta-ureidopropionase: Hoch_3413; beta-ureidopropionase / N-carbamoyl-L-amino-acid hydrolase: Hoch_6670.

Compounds on the reference map, across all species
Acetyl-CoA; L-Aspartate; Malonyl-CoA; beta-Alanine; Propanoyl-CoA; Uracil; L-Histidine; 3-Oxopropanoate; Spermidine; 4-Aminobutanoate; Malonate; Carnosine; 5,6-Dihydrouracil; 4-Aminobutyraldehyde; Spermine; Propynoate; Pantothenate; Propenoyl-CoA; 1,3-Diaminopropane; 3-Hydroxypropanoate; N-Acetyl-beta-alanine; beta-Alanyl-N(pi)-methyl-L-histidine; beta-Alanyl-CoA; 3-Ureidopropionate; D-4'-Phosphopantothenate; Quinolinate; beta-Alanyl-L-arginine; beta-Alanyl-L-lysine; 3-Aminopropanal; 3-Hydroxypropionyl-CoA; beta-Nitropropanoate; 3-Aminopropiononitrile

Related pathways
* Fatty acid biosynthesis; Pyrimidine metabolism; Alanine, aspartate and glutamate metabolism; Arginine and proline metabolism; Cyanoamino acid metabolism; Propanoate metabolism; Pantothenate and CoA biosynthesis
